Riboflavin biosynthesis in Acidithiobacillus ferridurans

Class: Cofactor biosynthesis. Proteins placed by automatic annotation (unreviewed entries).

Sub-pathway: 2-hydroxy-3-oxobutyl phosphate from D-ribulose 5-phosphate
Step 1 of 1: 3,4-dihydroxy-2-butanone-4-phosphate synthase (EC 4.1.99.12). Genes: ribB (AFERRID_11000, A0A2Z6IH51), ribB (AFERRID_29880, A0A2Z6IM29)
  D-ribulose 5-phosphate = (2S)-2-hydroxy-3-oxobutyl phosphate + formate + H(+) [RHEA:18457]

Sub-pathway: 5-amino-6-(D-ribitylamino)uracil from GTP
Step 2 of 4: diaminohydroxyphosphoribosylaminopyrimidine deaminase (EC 3.5.4.26); 5-amino-6-(5-phosphoribosylamino)uracil reductase (EC 1.1.1.193). Genes: AFERRID_11020 (A0A2Z6IJU0)
  2,5-diamino-6-hydroxy-4-(5-phosphoribosylamino)-pyrimidine + H2O + H(+) = 5-amino-6-(5-phospho-D-ribosylamino)uracil + NH4(+) [RHEA:21868]
  5-amino-6-(5-phospho-D-ribitylamino)uracil + NADP(+) = 5-amino-6-(5-phospho-D-ribosylamino)uracil + NADPH + H(+) [RHEA:17845]

Sub-pathway: riboflavin from 2-hydroxy-3-oxobutyl phosphate and 5-amino-6-(D-ribitylamino)uracil
Step 1 of 2: 6,7-dimethyl-8-ribityllumazine synthase (EC 2.5.1.78). Genes: ribH (AFERRID_10990, A0A2Z6IGQ4)
  (2S)-2-hydroxy-3-oxobutyl phosphate + 5-amino-6-(D-ribitylamino)uracil = 6,7-dimethyl-8-(1-D-ribityl)lumazine + phosphate + 2 H2O + H(+) [RHEA:26152]
